One subsystem of EMBL GEMs Holophaga foetida DSM 6591, a genome-scale metabolic model of Holophaga foetida DSM 6591: 10 reactions and 9 genes.
The model file names no subsystems; reactions are grouped by the subsystem or pathway that their identifiers have in BiGG, VMH, KEGG or MetaCyc, so a group may be only a fragment of its pathway.

1. Phosphoribosylpyrophosphate synthetase, EC 2.7.6.1
   ATP + Alpha-D-Ribose 5-phosphate <-> AMP + H+ + 5-Phospho-alpha-D-ribose 1-diphosphate  (cytosol)
   Genes: WP_005036247.1

2. ATP phosphoribosyltransferase, EC 2.4.2.17
   ATP + 5-Phospho-alpha-D-ribose 1-diphosphate -> Diphosphate + 1-(5-Phosphoribosyl)-ATP  (cytosol)
   Genes: WP_005037087.1

3. Phosphoribosyl-ATP pyrophosphatase, EC 3.6.1.31
   H2O + 1-(5-Phosphoribosyl)-ATP -> H+ + Diphosphate + 1-(5-Phosphoribosyl)-AMP  (cytosol)
   Genes: WP_005037082.1

4. Phosphoribosyl-AMP cyclohydrolase, EC 3.5.4.19
   H2O + 1-(5-Phosphoribosyl)-AMP -> 1-(5-Phosphoribosyl)-5-[(5-phosphoribosylamino)methylideneamino]imidazole-4-carboxamide  (cytosol)
   Genes: WP_005037082.1

5. 1-(5-phosphoribosyl)-5-[(5-phosphoribosylamino)methylideneamino)imidazole-4-carboxamide isomerase, EC 5.3.1.16
   1-(5-Phosphoribosyl)-5-[(5-phosphoribosylamino)methylideneamino]imidazole-4-carboxamide <-> 5-[(5-phospho-1-deoxyribulos-1-ylamino)methylideneamino]-1-(5-phosphoribosyl)imidazole-4-carboxamide  (cytosol)
   Genes: WP_005032888.1 or WP_005037078.1

6. Imidazole-glycerol-3-phosphate synthase, EC 4.1.3.-
   L-Glutamine + 5-[(5-phospho-1-deoxyribulos-1-ylamino)methylideneamino]-1-(5-phosphoribosyl)imidazole-4-carboxamide -> 5-Amino-1-(5-Phospho-D-ribosyl)imidazole-4-carboxamide + D-erythro-1-(Imidazol-4-yl)glycerol 3-phosphate + L-Glutamate + H+  (cytosol)
   Genes: WP_005037081.1

7. Imidazoleglycerol-phosphate dehydratase, EC 4.2.1.19
   D-erythro-1-(Imidazol-4-yl)glycerol 3-phosphate -> H2O + 3-(Imidazol-4-yl)-2-oxopropyl phosphate  (cytosol)
   Genes: WP_005037073.1

8. Histidinol-phosphate transaminase, EC 2.6.1.9
   L-Glutamate + 3-(Imidazol-4-yl)-2-oxopropyl phosphate -> 2-Oxoglutarate + L-Histidinol phosphate  (cytosol)
   Genes: WP_005037352.1

9. Histidinol-phosphatase, EC 3.1.3.15
   H2O + L-Histidinol phosphate -> L-Histidinol + Phosphate  (cytosol)
   Genes: WP_005037073.1

10. Histidinol dehydrogenase, EC 1.1.1.23
   H2O + L-Histidinol + 2 Nicotinamide adenine dinucleotide -> 3 H+ + L-Histidine + 2 Nicotinamide adenine dinucleotide - reduced  (cytosol)
   Genes: WP_005037071.1

Genes: WP_005037087.1, WP_005037071.1, WP_005037073.1, WP_005037352.1, WP_005037081.1, WP_005037082.1, WP_005032888.1, WP_005037078.1, WP_005036247.1

Subsystem: Histidine metabolism